Urea degradation in Morganella psychrotolerans

Class: Nitrogen metabolism. Proteins placed by automatic annotation (unreviewed entries).

Sub-pathway: CO(2) and NH(3) from urea (urease route)
Step 1 of 1: urease (EC 3.5.1.5). Genes: ureA (AYY18_13600, A0A1B8H1F0), ureB (AYY18_13595, A0A1B8H1G5), ureC (AYY18_13590, A0A1B8HTG2)
  urea + 2 H2O + H(+) = hydrogencarbonate + 2 NH4(+) [RHEA:20557]
